# Fatty acid biosynthesis - Amphiprion ocellaris (clown anemonefish)
KEGG pathway aoce00061
Organism: Amphiprion ocellaris (clown anemonefish) (Eukaryotes > Animals > Fishes > other Teleostei)
The steps and any description are KEGG's general ones. This genome's genes are matched to them by orthology.
Class: Metabolism > Lipid metabolism

[Fatty acid biosynthesis, elongation (module M00083, complete in this genome)]
1) Acetyl-[acyl-carrier protein] + Malonyl-[acyl-carrier protein] => Acetoacetyl-[acp]. Acetyl-[acyl-carrier protein] + Malonyl-[acyl-carrier protein] <=> Acetoacetyl-[acp] + CO2 + Acyl-carrier protein (R04355, EC 2.3.1.179, 2.3.1.85). Catalysed by fatty acid synthase, animal type: fasn (111564925); 3-oxoacyl-[acyl-carrier-protein] synthase II: oxsm (111573417), 111581509.
2) Acetoacetyl-[acp] <=> (3R)-3-Hydroxybutanoyl-[acyl-carrier protein]. (3R)-3-Hydroxybutanoyl-[acyl-carrier protein] + NADP+ <=> Acetoacetyl-[acp] + NADPH + H+ (R04533, EC 2.3.1.85, 1.1.1.-). Catalysed by fatty acid synthase, animal type: fasn; carbonyl reductase 4 / 3-oxoacyl-[acyl-carrier protein] reductase beta subunit: cbr4 (111566275).
3) (3R)-3-Hydroxybutanoyl-[acyl-carrier protein] <=> But-2-enoyl-[acyl-carrier protein]. (3R)-3-Hydroxybutanoyl-[acyl-carrier protein] <=> But-2-enoyl-[acyl-carrier protein] + H2O (R04428, EC 2.3.1.85, 4.2.1.-). Catalysed by fatty acid synthase, animal type: fasn; 3-hydroxyacyl-thioester dehydratase, animal type: 111581695, 111584987, 111575280.
4) But-2-enoyl-[acyl-carrier protein] <=> Butyryl-[acp]. Butyryl-[acp] + NADP+ <=> But-2-enoyl-[acyl-carrier protein] + NADPH + H+ (R04430, EC 2.3.1.85, 1.3.1.-). Catalysed by fatty acid synthase, animal type: fasn; mitochondrial enoyl-[acyl-carrier protein] reductase / trans-2-enoyl-CoA reductase: mecr (111563376).
5) Butyryl-[acp] + Malonyl-[acyl-carrier protein] => 3-Oxohexanoyl-[acp]. Butyryl-[acp] + Malonyl-[acyl-carrier protein] <=> 3-Oxohexanoyl-[acp] + CO2 + Acyl-carrier protein (R04952, EC 2.3.1.179, 2.3.1.85). Catalysed by fatty acid synthase, animal type: fasn; 3-oxoacyl-[acyl-carrier-protein] synthase II: oxsm, 111581509.
6) 3-Oxohexanoyl-[acp] <=> (3R)-3-Hydroxyhexanoyl-[acyl-carrier protein]. (3R)-3-Hydroxyhexanoyl-[acyl-carrier protein] + NADP+ <=> 3-Oxohexanoyl-[acp] + NADPH + H+ (R04953, EC 2.3.1.85, 1.1.1.-). Catalysed by fatty acid synthase, animal type: fasn; carbonyl reductase 4 / 3-oxoacyl-[acyl-carrier protein] reductase beta subunit: cbr4.
7) (3R)-3-Hydroxyhexanoyl-[acyl-carrier protein] <=> trans-Hex-2-enoyl-[acp]. (3R)-3-Hydroxyhexanoyl-[acyl-carrier protein] <=> trans-Hex-2-enoyl-[acp] + H2O (R04954, EC 2.3.1.85, 4.2.1.-). Catalysed by fatty acid synthase, animal type: fasn; 3-hydroxyacyl-thioester dehydratase, animal type: 111581695, 111584987, 111575280.
8) trans-Hex-2-enoyl-[acp] <=> Hexanoyl-[acp]. Hexanoyl-[acp] + NADP+ <=> trans-Hex-2-enoyl-[acp] + NADPH + H+ (R04956, EC 2.3.1.85, 1.3.1.-). Catalysed by fatty acid synthase, animal type: fasn; mitochondrial enoyl-[acyl-carrier protein] reductase / trans-2-enoyl-CoA reductase: mecr.
9) Hexanoyl-[acp] + Malonyl-[acyl-carrier protein] => 3-Oxooctanoyl-[acp]. Hexanoyl-[acp] + Malonyl-[acyl-carrier protein] <=> 3-Oxooctanoyl-[acp] + CO2 + Acyl-carrier protein (R04957, EC 2.3.1.179, 2.3.1.85). Catalysed by fatty acid synthase, animal type: fasn; 3-oxoacyl-[acyl-carrier-protein] synthase II: oxsm, 111581509.
10) 3-Oxooctanoyl-[acp] <=> (3R)-3-Hydroxyoctanoyl-[acyl-carrier protein]. (3R)-3-Hydroxyoctanoyl-[acyl-carrier protein] + NADP+ <=> 3-Oxooctanoyl-[acp] + NADPH + H+ (R04536, EC 2.3.1.85, 1.1.1.-). Catalysed by fatty acid synthase, animal type: fasn; carbonyl reductase 4 / 3-oxoacyl-[acyl-carrier protein] reductase beta subunit: cbr4.
11) (3R)-3-Hydroxyoctanoyl-[acyl-carrier protein] <=> trans-Oct-2-enoyl-[acp]. (3R)-3-Hydroxyoctanoyl-[acyl-carrier protein] <=> trans-Oct-2-enoyl-[acp] + H2O (R04537, EC 2.3.1.85, 4.2.1.-). Catalysed by fatty acid synthase, animal type: fasn; 3-hydroxyacyl-thioester dehydratase, animal type: 111581695, 111584987, 111575280.
12) trans-Oct-2-enoyl-[acp] <=> Octanoyl-[acp]. Octanoyl-[acp] + NADP+ <=> trans-Oct-2-enoyl-[acp] + NADPH + H+ (R04959, EC 2.3.1.85, 1.3.1.-). Catalysed by fatty acid synthase, animal type: fasn; mitochondrial enoyl-[acyl-carrier protein] reductase / trans-2-enoyl-CoA reductase: mecr.
13) Octanoyl-[acp] + Malonyl-[acyl-carrier protein] => 3-Oxodecanoyl-[acp]. Octanoyl-[acp] + Malonyl-[acyl-carrier protein] <=> 3-Oxodecanoyl-[acp] + CO2 + Acyl-carrier protein (R04960, EC 2.3.1.179, 2.3.1.85). Catalysed by fatty acid synthase, animal type: fasn; 3-oxoacyl-[acyl-carrier-protein] synthase II: oxsm, 111581509.
14) 3-Oxodecanoyl-[acp] <=> (3R)-3-Hydroxydecanoyl-[acyl-carrier protein]. (3R)-3-Hydroxydecanoyl-[acyl-carrier protein] + NADP+ <=> 3-Oxodecanoyl-[acp] + NADPH (R04534, EC 2.3.1.85, 1.1.1.-). Catalysed by fatty acid synthase, animal type: fasn; carbonyl reductase 4 / 3-oxoacyl-[acyl-carrier protein] reductase beta subunit: cbr4.
15) (3R)-3-Hydroxydecanoyl-[acyl-carrier protein] <=> trans-Dec-2-enoyl-[acp]. (3R)-3-Hydroxydecanoyl-[acyl-carrier protein] <=> trans-Dec-2-enoyl-[acp] + H2O (R04535, EC 2.3.1.85, 4.2.1.-). Catalysed by fatty acid synthase, animal type: fasn; 3-hydroxyacyl-thioester dehydratase, animal type: 111581695, 111584987, 111575280.
16) trans-Dec-2-enoyl-[acp] <=> Decanoyl-[acp]. Decanoyl-[acp] + NADP+ <=> trans-Dec-2-enoyl-[acp] + NADPH + H+ (R04962, EC 2.3.1.85, 1.3.1.-). Catalysed by fatty acid synthase, animal type: fasn; mitochondrial enoyl-[acyl-carrier protein] reductase / trans-2-enoyl-CoA reductase: mecr.
17) Decanoyl-[acp] + Malonyl-[acyl-carrier protein] => 3-Oxododecanoyl-[acp]. Decanoyl-[acp] + Malonyl-[acyl-carrier protein] <=> 3-Oxododecanoyl-[acp] + CO2 + Acyl-carrier protein (R04963, EC 2.3.1.179, 2.3.1.85). Catalysed by fatty acid synthase, animal type: fasn; 3-oxoacyl-[acyl-carrier-protein] synthase II: oxsm, 111581509.
18) 3-Oxododecanoyl-[acp] <=> (3R)-3-Hydroxydodecanoyl-[acyl-carrier protein]. (3R)-3-Hydroxydodecanoyl-[acyl-carrier protein] + NADP+ <=> 3-Oxododecanoyl-[acp] + NADPH + H+ (R04964, EC 2.3.1.85, 1.1.1.-). Catalysed by fatty acid synthase, animal type: fasn; carbonyl reductase 4 / 3-oxoacyl-[acyl-carrier protein] reductase beta subunit: cbr4.
19) (3R)-3-Hydroxydodecanoyl-[acyl-carrier protein] <=> trans-Dodec-2-enoyl-[acp]. (3R)-3-Hydroxydodecanoyl-[acyl-carrier protein] <=> trans-Dodec-2-enoyl-[acp] + H2O (R04965, EC 2.3.1.85, 4.2.1.-). Catalysed by fatty acid synthase, animal type: fasn; 3-hydroxyacyl-thioester dehydratase, animal type: 111581695, 111584987, 111575280.
20) trans-Dodec-2-enoyl-[acp] <=> Dodecanoyl-[acyl-carrier protein]. Dodecanoyl-[acyl-carrier protein] + NADP+ <=> trans-Dodec-2-enoyl-[acp] + NADPH + H+ (R04725, EC 2.3.1.85, 1.3.1.-). Catalysed by fatty acid synthase, animal type: fasn; mitochondrial enoyl-[acyl-carrier protein] reductase / trans-2-enoyl-CoA reductase: mecr.
21) Dodecanoyl-[acyl-carrier protein] + Malonyl-[acyl-carrier protein] => 3-Oxotetradecanoyl-[acp]. Dodecanoyl-[acyl-carrier protein] + Malonyl-[acyl-carrier protein] <=> 3-Oxotetradecanoyl-[acp] + CO2 + Acyl-carrier protein (R04726, EC 2.3.1.179, 2.3.1.85). Catalysed by fatty acid synthase, animal type: fasn; 3-oxoacyl-[acyl-carrier-protein] synthase II: oxsm, 111581509.
22) 3-Oxotetradecanoyl-[acp] <=> (3R)-3-Hydroxytetradecanoyl-[acyl-carrier protein]. (3R)-3-Hydroxytetradecanoyl-[acyl-carrier protein] + NADP+ <=> 3-Oxotetradecanoyl-[acp] + NADPH + H+ (R04566, EC 2.3.1.85, 1.1.1.-). Catalysed by fatty acid synthase, animal type: fasn; carbonyl reductase 4 / 3-oxoacyl-[acyl-carrier protein] reductase beta subunit: cbr4.
23) (3R)-3-Hydroxytetradecanoyl-[acyl-carrier protein] <=> trans-Tetradec-2-enoyl-[acp]. (3R)-3-Hydroxytetradecanoyl-[acyl-carrier protein] <=> trans-Tetradec-2-enoyl-[acp] + H2O (R04568, EC 2.3.1.85, 4.2.1.-). Catalysed by fatty acid synthase, animal type: fasn; 3-hydroxyacyl-thioester dehydratase, animal type: 111581695, 111584987, 111575280.
24) trans-Tetradec-2-enoyl-[acp] <=> Tetradecanoyl-[acp]. Tetradecanoyl-[acp] + NADP+ <=> trans-Tetradec-2-enoyl-[acp] + NADPH + H+ (R04967, EC 2.3.1.85, 1.3.1.-). Catalysed by fatty acid synthase, animal type: fasn; mitochondrial enoyl-[acyl-carrier protein] reductase / trans-2-enoyl-CoA reductase: mecr.
25) Tetradecanoyl-[acp] + Malonyl-[acyl-carrier protein] => 3-Oxohexadecanoyl-[acp]. Tetradecanoyl-[acp] + Malonyl-[acyl-carrier protein] <=> 3-Oxohexadecanoyl-[acp] + CO2 + Acyl-carrier protein (R04968, EC 2.3.1.179, 2.3.1.85). Catalysed by fatty acid synthase, animal type: fasn; 3-oxoacyl-[acyl-carrier-protein] synthase II: oxsm, 111581509.
26) 3-Oxohexadecanoyl-[acp] <=> (3R)-3-Hydroxypalmitoyl-[acyl-carrier protein]. (3R)-3-Hydroxypalmitoyl-[acyl-carrier protein] + NADP+ <=> 3-Oxohexadecanoyl-[acp] + NADPH + H+ (R04543, EC 2.3.1.85, 1.1.1.-). Catalysed by fatty acid synthase, animal type: fasn; carbonyl reductase 4 / 3-oxoacyl-[acyl-carrier protein] reductase beta subunit: cbr4.
27) (3R)-3-Hydroxypalmitoyl-[acyl-carrier protein] <=> trans-Hexadec-2-enoyl-[acp]. (3R)-3-Hydroxypalmitoyl-[acyl-carrier protein] <=> trans-Hexadec-2-enoyl-[acp] + H2O (R04544, EC 2.3.1.85, 4.2.1.-). Catalysed by fatty acid synthase, animal type: fasn; 3-hydroxyacyl-thioester dehydratase, animal type: 111581695, 111584987, 111575280.
28) trans-Hexadec-2-enoyl-[acp] <=> Hexadecanoyl-[acp]. Hexadecanoyl-[acp] + NADP+ <=> trans-Hexadec-2-enoyl-[acp] + NADPH + H+ (R04970, EC 2.3.1.85, 1.3.1.-). Catalysed by fatty acid synthase, animal type: fasn; mitochondrial enoyl-[acyl-carrier protein] reductase / trans-2-enoyl-CoA reductase: mecr.

[Fatty acid biosynthesis, initiation (module M00082, complete in this genome)]
1) Acetyl-CoA <=> Malonyl-CoA. ATP + Acetyl-CoA + HCO3- <=> ADP + Orthophosphate + Malonyl-CoA (R00742, EC 6.4.1.2). Catalysed by acetyl-CoA carboxylase / biotin carboxylase 2: acacb (111568287); acetyl-CoA carboxylase / biotin carboxylase 1: acaca (111571760).
2) Malonyl-CoA => Malonyl-[acyl-carrier protein]. Malonyl-CoA + Acyl-carrier protein <=> CoA + Malonyl-[acyl-carrier protein] (R01626, EC 2.3.1.39, 2.3.1.85). Catalysed by [acyl-carrier-protein] S-malonyltransferase: mcat (111577423); fatty acid synthase, animal type: fasn.
3) From the substrate of step 1: Acetyl-CoA => Acetyl-[acyl-carrier protein]. Acetyl-CoA + Acyl-carrier protein <=> CoA + Acetyl-[acyl-carrier protein] (R01624, EC 2.3.1.85). Catalysed by fatty acid synthase, animal type: fasn.
4) Acetyl-[acyl-carrier protein] + Malonyl-[acyl-carrier protein] => Acetoacetyl-[acp]. Reaction R04355 (fasn, oxsm, 111581509), as in step 1 of module M00083.

[Further reactions]
  Hexadecanoic acid => Palmitoyl-CoA. ATP + Hexadecanoic acid + CoA <=> AMP + Palmitoyl-CoA + Diphosphate (R01280, EC 6.2.1.3). Catalysed by long-chain-fatty-acid---CoA ligase: acsl6 (111563733), acsl2 (111578646), acsl4a (111583178), 111580985, acsl1a (111575311), acsl3a (111577116), acsl3b (111577308); long-chain-fatty-acid---CoA ligase: acsbg2 (111584718), acsbg1 (111581262), 111580415.
  Acyl-[acyl-carrier protein] + Malonyl-[acyl-carrier protein] => 3-Oxoacyl-[acyl-carrier protein]. Acyl-[acyl-carrier protein] + Malonyl-[acyl-carrier protein] <=> 3-Oxoacyl-[acyl-carrier protein] + CO2 + Acyl-carrier protein (R02768, EC 2.3.1.179). Catalysed by 3-oxoacyl-[acyl-carrier-protein] synthase II: oxsm, 111581509.
  3-Oxoacyl-[acyl-carrier protein] <=> (3R)-3-Hydroxyacyl-[acyl-carrier protein]. (3R)-3-Hydroxyacyl-[acyl-carrier protein] + NADP+ <=> 3-Oxoacyl-[acyl-carrier protein] + NADPH + H+ (R02767, EC 1.1.1.-). Catalysed by carbonyl reductase 4 / 3-oxoacyl-[acyl-carrier protein] reductase beta subunit: cbr4.
  (3R)-3-Hydroxyacyl-[acyl-carrier protein] <=> trans-2,3-Dehydroacyl-[acyl-carrier protein]. (3R)-3-Hydroxyacyl-[acyl-carrier protein] <=> trans-2,3-Dehydroacyl-[acyl-carrier protein] + H2O (R10208, EC 4.2.1.-). Catalysed by 3-hydroxyacyl-thioester dehydratase, animal type: 111581695, 111584987, 111575280.
  trans-2,3-Dehydroacyl-[acyl-carrier protein] <=> Acyl-[acyl-carrier protein]. Acyl-[acyl-carrier protein] + NADP+ <=> trans-2,3-Dehydroacyl-[acyl-carrier protein] + NADPH + H+ (R01404, EC 1.3.1.-). Catalysed by fatty acid synthase, animal type: fasn; mitochondrial enoyl-[acyl-carrier protein] reductase / trans-2-enoyl-CoA reductase: mecr.
  Hexadecanoyl-[acp] + Malonyl-[acyl-carrier protein] => 3-Oxostearoyl-[acp]. Hexadecanoyl-[acp] + Malonyl-[acyl-carrier protein] <=> 3-Oxostearoyl-[acp] + Acyl-carrier protein + CO2 (R07762, EC 2.3.1.179). Catalysed by 3-oxoacyl-[acyl-carrier-protein] synthase II: oxsm, 111581509.
  Octanoyl-[acp] => Octanoic acid. Octanoyl-[acp] + H2O <=> Acyl-carrier protein + Octanoic acid (R08157, EC 3.1.2.21). Catalysed by medium-chain acyl-[acyl-carrier-protein] hydrolase: olah (111586624).
  Decanoyl-[acp] => Decanoic acid. Decanoyl-[acp] + H2O <=> Acyl-carrier protein + Decanoic acid (R08158, EC 3.1.2.21). Catalysed by medium-chain acyl-[acyl-carrier-protein] hydrolase: olah.
  Dodecanoyl-[acyl-carrier protein] => Dodecanoic acid. Dodecanoyl-[acyl-carrier protein] + H2O <=> Acyl-carrier protein + Dodecanoic acid (R04014, EC 3.1.2.21). Catalysed by medium-chain acyl-[acyl-carrier-protein] hydrolase: olah.
  Tetradecanoyl-[acp] => Tetradecanoic acid. Tetradecanoyl-[acp] + H2O <=> Acyl-carrier protein + Tetradecanoic acid (R08159, EC 3.1.2.14). Catalysed by fatty acid synthase, animal type: fasn.
  Hexadecanoyl-[acp] => Hexadecanoic acid. Hexadecanoyl-[acp] + H2O <=> Acyl-carrier protein + Hexadecanoic acid (R01706, EC 2.3.1.85). Catalysed by fatty acid synthase, animal type: fasn.
  Malonyl-CoA + Acetyl-CoA => Long-chain fatty acid. Acetyl-CoA + n Malonyl-CoA + 2n NADPH + 2n H+ <=> Long-chain fatty acid + n CO2 + 2n NADP+ + (n+1) CoA + n H2O (R05188, EC 2.3.1.85). Catalysed by fatty acid synthase, animal type: fasn.
  Long-chain fatty acid => Long-chain acyl-CoA. ATP + Long-chain fatty acid + CoA <=> AMP + Diphosphate + Long-chain acyl-CoA (R00390, EC 6.2.1.3). Catalysed by long-chain-fatty-acid---CoA ligase: acsl6, acsl2, acsl4a, 111580985, acsl1a, acsl3a, acsl3b; long-chain-fatty-acid---CoA ligase: acsbg2, acsbg1, 111580415.
  Malonate => Malonyl-CoA. ATP + Malonate + CoA <=> AMP + Diphosphate + Malonyl-CoA (R12300, EC 6.2.1.76, 6.2.1.-). Catalysed by malonyl-CoA/methylmalonyl-CoA synthetase: acsf3 (111588400).
  Long-chain acyl-[acyl-carrier protein] => Long-chain fatty acid. Long-chain acyl-[acyl-carrier protein] + H2O <=> Acyl-carrier protein + Long-chain fatty acid (R12329, EC 3.1.2.21). Catalysed by medium-chain acyl-[acyl-carrier-protein] hydrolase: olah.

[Other genes on the map]
  hsd17b8 (111584591): estradiol 17-beta-dehydrogenase 8 isoform X1 [K13370; EC 1.1.1.62, 1.1.1.239]

[Compounds on the reference map, across all species]
Acetyl-CoA; Malonyl-CoA; Palmitoyl-CoA; Acyl-[acyl-carrier protein]; Acyl-carrier protein; Hexadecanoic acid; Malonate; Long-chain fatty acid; 3-Oxoacyl-[acyl-carrier protein]; trans-2,3-Dehydroacyl-[acyl-carrier protein]; (9Z)-Octadecenoic acid; Oleoyl-[acyl-carrier protein]; Malonyl-[acyl-carrier protein]; (3R)-3-Hydroxyacyl-[acyl-carrier protein]; Octadecanoic acid; Decanoic acid; Dodecanoic acid; Long-chain acyl-CoA; Acetyl-[acyl-carrier protein]; Octadecanoyl-[acyl-carrier protein]; cis-Dec-3-enoyl-[acp]; But-2-enoyl-[acyl-carrier protein]; (3R)-3-Hydroxybutanoyl-[acyl-carrier protein]; (3R)-3-Hydroxydecanoyl-[acyl-carrier protein]; (3R)-3-Hydroxyoctanoyl-[acyl-carrier protein]; (3R)-3-Hydroxypalmitoyl-[acyl-carrier protein]; (3R)-3-Hydroxytetradecanoyl-[acyl-carrier protein]; Dodecanoyl-[acyl-carrier protein]; Acetoacetyl-[acp]; Butyryl-[acp]; 3-Oxohexanoyl-[acp]; (3R)-3-Hydroxyhexanoyl-[acyl-carrier protein]; trans-Hex-2-enoyl-[acp]; Hexanoyl-[acp]; 3-Oxooctanoyl-[acp]; trans-Oct-2-enoyl-[acp]; Octanoyl-[acp]; 3-Oxodecanoyl-[acp]; trans-Dec-2-enoyl-[acp]; Decanoyl-[acp]; 3-Oxododecanoyl-[acp]; (3R)-3-Hydroxydodecanoyl-[acyl-carrier protein]; trans-Dodec-2-enoyl-[acp]; 3-Oxotetradecanoyl-[acp]; trans-Tetradec-2-enoyl-[acp]; Tetradecanoyl-[acp]; 3-Oxohexadecanoyl-[acp]; trans-Hexadec-2-enoyl-[acp]; Hexadecanoyl-[acp]; Octanoic acid; Tetradecanoic acid; (9Z)-Hexadecenoic acid; 3-Oxostearoyl-[acp]; (3R)-3-Hydroxyoctadecanoyl-[acyl-carrier protein]; (2E)-Octadecenoyl-[acp]; Hexadecenoyl-[acyl-carrier protein]; Long-chain acyl-[acyl-carrier protein]; n-7 Unsaturated acyl-[acyl-carrier protein]

[Modules complete in this genome]
  beta-Oxidation, acyl-CoA synthesis (M00086)
  Fatty acid biosynthesis, initiation (M00082)
  Fatty acid biosynthesis, elongation (M00083)
  Fatty acid biosynthesis in mitochondria, animals (M00873)

[Related pathways]
  Citrate cycle (TCA cycle); Fatty acid elongation; Fatty acid degradation; beta-Alanine metabolism; Glycerolipid metabolism; Glycerophospholipid metabolism; Pyruvate metabolism; Lipoic acid metabolism
